One subsystem of AGORA2 Streptococcus sp 2 1 36FAA, a genome-scale metabolic model of Streptococcus sp 2 1 36FAA, version 2.01: 3 reactions and 1 gene.

reaction | equation | compartment | EC | gene rule | PMID
Glycolaldehyde Dehydrogenase | glycolaldehyde + H2O + NAD+ => glycolate + 2 H+ + NADH | cytosol | 1.2.1.21 | - | -
Glycolate dehydrogenase (NAD) | glycolate + NAD+ <=> glyoxylate + H+ + NADH | cytosol | 1.1.1.26 | - | -
Phosphoglycolate Phosphatase | 2-phosphonatoglycolate(3-) + H2O => glycolate + phosphate | cytosol | 3.1.3.18 | 469609.3.peg.1961 | -

Subsystem: Glyoxylate and dicarboxylate metabolism